L-valine degradation in Corynebacterium lactis RW2-5

Class: Amino-acid degradation. Proteins placed by automatic annotation (unreviewed entries).

Member: 3-hydroxyisobutyrate dehydrogenase (EC 1.1.1.31). Genes: CLAC_11400 (A0A0K2H2B6)
  3-hydroxy-2-methylpropanoate + NAD(+) = 2-methyl-3-oxopropanoate + NADH + H(+) [RHEA:17681]
